Betaine biosynthesis via choline pathway in Roseiarcus fermentans

Class: Amine and polyamine biosynthesis. Proteins placed by automatic annotation (unreviewed entries).

Sub-pathway: betaine from betaine aldehyde
Step 1 of 1: betaine-aldehyde dehydrogenase (EC 1.2.1.8); choline dehydrogenase (EC 1.1.99.1). Genes: betA (DFR50_105113, A0A366FQZ5)
  betaine aldehyde + NAD(+) + H2O = glycine betaine + NADH + 2 H(+) [RHEA:15305]
  choline + A = betaine aldehyde + AH2 [RHEA:17433]
